Organism: Candidatus Micropelagius thuwalensis. Proteins placed by automatic annotation (unreviewed entries).

Member: triose-phosphate isomerase (EC 5.3.1.1). Genes: tpiA (RS24_00240, U2XQC7)
  D-glyceraldehyde 3-phosphate = dihydroxyacetone phosphate [RHEA:18585]
Member: phosphoenolpyruvate carboxykinase (ATP) (EC 4.1.1.49). Genes: pckA (RS24_01746, U2WT73)
  oxaloacetate + ATP = phosphoenolpyruvate + ADP + CO2 [RHEA:18617]

Pathway: gluconeogenesis (carbohydrate biosynthesis) in Candidatus Micropelagius thuwalensis.
